UDP-alpha-D-glucuronate biosynthesis in Pseudoduganella dura

Class: Nucleotide-sugar biosynthesis. Proteins placed by automatic annotation (unreviewed entries).

Sub-pathway: UDP-alpha-D-glucuronate from UDP-alpha-D-glucose
Step 1 of 1: UDP-glucose 6-dehydrogenase (EC 1.1.1.22). Genes: GJV26_06190 (A0A6I3XHB0)
  UDP-alpha-D-glucose + 2 NAD(+) + H2O = UDP-alpha-D-glucuronate + 2 NADH + 3 H(+) [RHEA:23596]
